A KEGG organism pathway
Organism: Marinobacterium sp. LSUCC0821 (Prokaryotes > Bacteria > other Gammaproteobacteria > Marinobacterium)
The steps and any description are KEGG's general ones. This genome's genes are matched to them by orthology.
Only part of this genome's gene assignments is listed here.

Reactions:
* UDP-glucose <=> UDP-glucuronate. UDP-glucose + H2O + 2 NAD+ <=> UDP-glucuronate + 2 NADH + 2 H+ (R00286, EC 1.1.1.22). Catalysed by UDPglucose 6-dehydrogenase: HH196_03450.
* D-Xylulose <=> D-Xylulose 5-phosphate. ATP + D-Xylulose <=> ADP + D-Xylulose 5-phosphate (R01639, EC 2.7.1.17). Catalysed by xylulokinase: xylB (HH196_08205).
* D-Glucose 1-phosphate => UDP-glucose. UTP + D-Glucose 1-phosphate <=> Diphosphate + UDP-glucose (R00289, EC 2.7.7.9). Catalysed by UTP--glucose-1-phosphate uridylyltransferase: galU (HH196_06980).
* D-Ribulose 5-phosphate <=> D-Xylulose 5-phosphate (R01529, EC 5.1.3.1). Catalysed by ribulose-phosphate 3-epimerase: rpe (HH196_06610).
* Ribitol <=> D-Ribulose. Ribitol + NAD+ <=> D-Ribulose + NADH + H+ (R01895, EC 1.1.1.56). Catalysed by ribitol 2-dehydrogenase: HH196_08210.
* D-Arabitol <=> D-Xylulose. D-Arabitol + NAD+ <=> D-Xylulose + NADH + H+ (R05604, EC 1.1.1.11). Catalysed by D-arabinitol 4-dehydrogenase: HH196_08180.

Name of this pathway: Pentose and glucuronate interconversions - Marinobacterium sp. LSUCC0821
KEGG pathway marl00040
Class: Metabolism > Carbohydrate metabolism
